Organism: Prosthecomicrobium pneumaticum. Proteins placed by automatic annotation (unreviewed entries).

Member: aldose 1-epimerase (EC 5.1.3.3). Genes: GGQ63_003014 (A0A7W9L2X7)
  alpha-D-glucose = beta-D-glucose [RHEA:10264]

Pathway: hexose metabolism (carbohydrate metabolism) in Prosthecomicrobium pneumaticum.
